# BAZ1A
Organism: Homo sapiens

Predicted complexes listed under this subunit:
- BAZ1A, CAPN6 [hu.MAP3]
- SUN1, BAZ1A, CAPN6 [hu.MAP3]
- NRM, SYNE2, BAZ1A, CAPN6 [hu.MAP3]
- SUN1, SYNE2, BAZ1A, CAPN6 [hu.MAP3]
- MECP2, NMNAT1, BAZ1A, NLE1 [hu.MAP3]
- MECP2, RABL6, BAZ1A, CAPN6 [hu.MAP3]
- FGD6, CHRAC1, BAZ1A, CAPN6 [hu.MAP3]
- TPD52, RCN2, SYNE2, BAZ1A, CAPN6 [hu.MAP2]